Pathway: Dorso-ventral axis formation - Rhinopithecus roxellana (golden snub-nosed monkey)
KEGG pathway rro04320
Organism: Rhinopithecus roxellana (golden snub-nosed monkey) (Eukaryotes > Animals > Mammals > Primates)
Derived from the reference map by orthology, which does not show that the pathway is active here.
Class: Organismal Systems > Development and regeneration

## Interactions and regulation (reference wiring, genes placed by orthology)
* EGFR activates GRB2.
* SOS1/SOS2 binds GRB2.
* KRAS binds GRB2.
* KRAS activates BRAF.
* BRAF phosphorylates MAP2K1.
* MAP2K1 phosphorylates MAPK1/MAPK3.
* MAPK1/MAPK3 phosphorylates ETS1.
* MAPK1/MAPK3 inhibits ETV6/ETV7.

## Genes
* SPIRE1 (104671990): spire [K02098]
* SPIRE2 (104674173): spire [K02098]
* PIWIL1 (104655549): aubergine [K02156]
* PIWIL4 (104660263): aubergine [K02156]
* PIWIL2 (104663963): aubergine [K02156]
* 104665601: aubergine [K02156]
* 115892741: aubergine [K02156]
* FMN2 (104679220): formin-2 isoform X1 [K02184]
* NOTCH1 (104669778): neurogenic locus notch homolog protein 1 [K02599]
* CPEB2 (104658161): cytoplasmic polyadenylation element-binding protein 2 isoform X2 [K02602]
* CPEB1 (104660476): cytoplasmic polyadenylation element-binding protein 1 isoform X1 [K02602]
* CPEB4 (104670143): cytoplasmic polyadenylation element-binding protein 4 isoform X1 [K02602]
* CPEB3 (104676497): cytoplasmic polyadenylation element-binding protein 3 isoform X4 [K02602]
* ETS1 (104653963): protein C-ets-1 isoform X2 [K02678]
* SOS1 (104663024): son of sevenless homolog 1 isoform X1 [K03099]
* SOS2 (104682751): son of sevenless homolog 2 isoform X1 [K03099]
* ETV6 (104668332): transcription factor ETV6 isoform X1 [K03211]
* ETV7 (104682874): transcription factor ETV7 isoform X2 [K03211]
* EGFR (104675886): LOW QUALITY PROTEIN: epidermal growth factor receptor [K04361; EC 2.7.10.1]
* GRB2 (104681311): growth factor receptor-bound protein 2 [K04364]
* BRAF (104659700): serine/threonine-protein kinase B-raf isoform X2 [K04365; EC 2.7.11.1]
* MAP2K1 (104662575): dual specificity mitogen-activated protein kinase kinase 1 [K04368; EC 2.7.12.2]
* MAPK1 (104676897): mitogen-activated protein kinase 1 [K04371; EC 2.7.11.24]
* MAPK3 (104681150): LOW QUALITY PROTEIN: mitogen-activated protein kinase 3 [K04371; EC 2.7.11.24]
* KRAS (104670041): GTPase KRas isoform X1 [K07827]
* NOTCH2 (104660335): neurogenic locus notch homolog protein 2 isoform X1 [K20994]
* NOTCH3 (104661025): neurogenic locus notch homolog protein 3 isoform X2 [K20995]
* NOTCH4 (104673909): neurogenic locus notch homolog protein 4 isoform X1 [K20996]
